Organism: Fragaria vesca
Source: MapMan bin assignment (PLAZA 5.0)

Genes assigned to this bin (3):
- FvH4_4g02230
- FvH4_4g10120
- FvH4_6g26000

MapMan bin: Solute transport > channels > VIC superfamily > cation channel (DMI1)
Identifier: 24.3.2.5
Parent bin: Solute transport > channels > VIC superfamily
